Pathway: Chloroalkane and chloroalkene degradation - Urbifossiella limnaea
KEGG pathway uli00625
Organism: Urbifossiella limnaea (Prokaryotes > Bacteria > Planctomycetota > Urbifossiella)
Derived from the reference map by orthology, which does not show that the pathway is active here.
Only part of this genome's gene assignments is listed here.
Class: Metabolism > Xenobiotics biodegradation and metabolism

[Reactions]
- Chloroacetaldehyde => Chloroacetic acid. Chloroacetaldehyde + NAD+ + H2O <=> Chloroacetic acid + NADH + H+ (R05286, EC 1.2.1.3). Catalysed by aldehyde dehydrogenase (NAD+): aldHT (ETAA1_24920), betB (ETAA1_52020).
- trans-3-Chloro-2-propene-1-ol => trans-3-Chloroallyl aldehyde. trans-3-Chloro-2-propene-1-ol + NAD+ <=> trans-3-Chloroallyl aldehyde + NADH + H+ (R05233, EC 1.1.1.1). Catalysed by S-(hydroxymethyl)glutathione dehydrogenase / alcohol dehydrogenase: xylB_1 (ETAA1_18250).
- trans-3-Chloroallyl aldehyde => trans-3-Chloroacrylic acid. trans-3-Chloroallyl aldehyde + H2O <=> trans-3-Chloroacrylic acid + 2 H+ (R05237, EC 1.2.1.3). Catalysed by aldehyde dehydrogenase (NAD+): aldHT, betB.
- cis-3-Chloro-2-propene-1-ol => cis-3-Chloroallyl aldehyde. cis-3-Chloro-2-propene-1-ol + NAD+ <=> cis-3-Chloroallyl aldehyde + NADH + H+ (R05234, EC 1.1.1.1). Catalysed by S-(hydroxymethyl)glutathione dehydrogenase / alcohol dehydrogenase: xylB_1.
- cis-3-Chloroallyl aldehyde => cis-3-Chloroacrylic acid. cis-3-Chloroallyl aldehyde + H2O <=> cis-3-Chloroacrylic acid + 2 H+ (R05238, EC 1.2.1.3). Catalysed by aldehyde dehydrogenase (NAD+): aldHT, betB.
